Aromatic Compounds Degradation, B Ketoadipate pathway in Paracoccus homiensis DSM 17862
Subsystem of EMBL GEMs Paracoccus homiensis DSM 17862, a genome-scale metabolic model of Paracoccus homiensis DSM 17862. It holds 6 reactions and 8 genes.
The model file names no subsystems; reactions are grouped by the subsystem or pathway that their identifiers have in BiGG, VMH, KEGG or MetaCyc, so a group may be only a fragment of its pathway.

1. 4 hydroxybenzoate NADPHoxygen oxidoreductase  3 hydroxylating, EC 1.14.13.33
   4-Hydroxybenzoate + H+ + Nicotinamide adenine dinucleotide phosphate - reduced + O2 → H2O + Nicotinamide adenine dinucleotide phosphate + 3,4-Dihydroxybenzoate  (cytosol)
   Genes: WP_090733652.1

2. Protocatechuate 3 4 dioxygenase, EC 1.13.11.3
   O2 + 3,4-Dihydroxybenzoate → 2 H+ + Cis,cis-Butadiene-1,2,4-tricarboxylate  (cytosol)
   Genes: WP_090733646.1 and WP_090733647.1

3. MUCCY kt, EC 5.5.1.2
   H+ + Cis,cis-Butadiene-1,2,4-tricarboxylate → 4-Carboxymuconolactone  (cytosol)
   Genes: WP_090733643.1

4. 4CMLCL kt, EC 4.1.1.44
   H+ + 4-Carboxymuconolactone → CO2 + 5-Oxo-4,5-dihydrofuran-2-acetate  (cytosol)
   Genes: WP_090733649.1

5. 3-oxoadipate enol-lactone hydrolase, EC 3.1.1.24
   H2O + 5-Oxo-4,5-dihydrofuran-2-acetate → H+ + 3-Oxoadipate  (cytosol)
   Genes: WP_090733650.1

6. 3-oxoadipate CoA-transferase, EC 2.8.3.6
   Succinyl-CoA + 3-Oxoadipate → 3-Oxoadipyl-CoA + Succinate  (cytosol)
   Genes: WP_090733972.1 and WP_090733973.1

Genes: WP_090733972.1, WP_090733973.1, WP_090733649.1, WP_090733652.1, WP_090733643.1, WP_090733650.1, WP_090733646.1, WP_090733647.1